Solute transport > carrier-mediated transport > MTCC-type transporter activities > solute transporter
Solanum tuberosum, MapMan bin assignment (Mercator4 v7, UniTato)

Identifier: 24.2.13.33
Parent bin: Solute transport > carrier-mediated transport > MTCC-type transporter activities

Genes assigned to this bin (1):
- Soltu.DM.09G022720
